Organism: Mus musculus (translated from human by orthology)
Evidence: text mining, prediction, high-throughput screens or automatic expansion of pathway diagrams; not curated as such by hand

Text-mined or predicted regulation:
Transcription factors without a cited paper, each regulates transcription of [this gene product]: Ets1, Foxa1, Gata3, Spi1, Tfap2c [PAZAR, DoRothEA confidence D]; Stat1 [JASPAR, PAZAR, DoRothEA confidence C]

Target: Fam120c
Identifier: Q8C3F2
Protein name: Constitutive coactivator of PPAR-gamma-like protein 2